One subsystem of EMBL GEMs Actinoplanes rectilineatus NRRL B 16090, a genome-scale metabolic model of Actinoplanes rectilineatus NRRL B 16090: 98 reactions and 107 genes.
The model file names no subsystems; reactions are grouped by the subsystem or pathway that their identifiers have in BiGG, VMH, KEGG or MetaCyc, so a group may be only a fragment of its pathway.

reaction | equation | compartment | EC | gene rule | PMID
2 Phosphoglycolate transport inout via proton symport | H+ [extracellular space] + 2-Phosphoglycolate [extracellular space] <-> 2-Phosphoglycolate [cytosol] + H+ [cytosol] | several | - | - | -
3  AMP transport inout via proton symport | 3'-AMP [extracellular space] + H+ [extracellular space] <-> H+ [cytosol] + 3'-AMP [cytosol] | several | - | - | -
3  CMP transport in via proton symport | 3'-cmp [extracellular space] + H+ [extracellular space] <-> H+ [cytosol] + 3'-cmp [cytosol] | several | - | - | -
Guanosine 3  phsophate transport inout via proton symport | 3'-GMP [extracellular space] + H+ [extracellular space] <-> H+ [cytosol] + 3'-GMP [cytosol] | several | - | - | -
3  UMP transport in via proton symport | 3'-UMP [extracellular space] + H+ [extracellular space] <-> H+ [cytosol] + 3'-UMP [cytosol] | several | - | - | -
L arabinitol transport via passive diffusion | L Arabinitol [extracellular space] <-> L Arabinitol [cytosol] | several | - | - | -
ACYSBMNt | Acetyl-cystine-bimane [cytosol] <-> Acetyl-cystine-bimane [extracellular space] | several | - | - | -
L-arabinose transport via ABC system | ATP [cytosol] + H2O [cytosol] + L-Arabinose [extracellular space] -> ADP [cytosol] + L-Arabinose [cytosol] + H+ [cytosol] + Phosphate [cytosol] | several | 3.6.3.17 | WP_045746288.1 or (WP_045741704.1 and WP_045741951.1 and WP_045746774.1) | -
L-arabinose transport via proton symport | L-Arabinose [extracellular space] + H+ [extracellular space] <-> L-Arabinose [cytosol] + H+ [cytosol] | several | - | WP_045742199.1 | -
BMNt | Bimane [cytosol] <-> Bimane [extracellular space] | several | - | - | -
R R  butanediol transport | R R 2 3 Butanediol [cytosol] <-> R R 2 3 Butanediol [extracellular space] | several | - | - | -
Butanesulfonate transport via ABC system | ATP [cytosol] + H2O [cytosol] + Butanesulfonate [extracellular space] -> ADP [cytosol] + H+ [cytosol] + Phosphate [cytosol] + Butanesulfonate [cytosol] | several | - | WP_045739516.1 and WP_045746999.1 and WP_052721103.1 | -
Calcium transport inout via proton antiporter | Calcium [cytosol] + H+ [extracellular space] <-> H+ [cytosol] + Calcium [extracellular space] | several | - | WP_045739715.1 | -
Cadmium transport out via ABC system | ATP [cytosol] + Cadmium [cytosol] + H2O [cytosol] -> ADP [cytosol] + H+ [cytosol] + Phosphate [cytosol] + Cadmium [extracellular space] | several | 3.6.3.46 | WP_052720145.1 | -
Choline transport via ABC system | ATP [cytosol] + H2O [cytosol] + Choline [extracellular space] -> ADP [cytosol] + Choline [cytosol] + H+ [cytosol] + Phosphate [cytosol] | several | - | WP_045747997.1 and WP_045747998.1 and WP_045747999.1 and WP_045748000.1 | -
Choline sulfate transport in via ABC system | ATP [cytosol] + H2O [cytosol] + Choline sulfate [extracellular space] -> ADP [cytosol] + H+ [cytosol] + Phosphate [cytosol] + Choline sulfate [cytosol] | several | - | - | -
Citrate transport in via Ni complex | Citrate [extracellular space] + H+ [extracellular space] + Nickel [extracellular space] -> Citrate [cytosol] + H+ [cytosol] + Nickel [cytosol] | several | - | - | -
Cobalt (Co+2) transport via diffusion (extracellular to cytoplasm) | Co2+ [cytosol] <-> Co2+ [extracellular space] | several | - | WP_045744644.1 | -
Cytosine transport in via proton symport | Cytosine [extracellular space] + H+ [extracellular space] -> Cytosine [cytosol] + H+ [cytosol] | several | - | WP_045743826.1 | -
Dextrin transport in via proton symport | H+ [extracellular space] + Dextrin [extracellular space] -> H+ [cytosol] + Dextrin [cytosol] | several | - | - | -
Dipeptide transport via ABC system  cgly | ATP [cytosol] + H2O [cytosol] + Cys-Gly [extracellular space] -> ADP [cytosol] + Cys-Gly [cytosol] + H+ [cytosol] + Phosphate [cytosol] | several | - | WP_045744352.1 and WP_045744354.1 and WP_052720772.1 and WP_083449054.1 | -
D-serine transport via proton symport | H+ [extracellular space] + D-Serine [extracellular space] <-> H+ [cytosol] + D-Serine [cytosol] | several | - | - | -
Ethanesulfonate transport via ABC system | ATP [cytosol] + H2O [cytosol] + Ethanesulfonate [extracellular space] -> ADP [cytosol] + H+ [cytosol] + Phosphate [cytosol] + Ethanesulfonate [cytosol] | several | - | WP_045739516.1 and WP_045746999.1 and WP_052721103.1 | -
Iron (II) transport via ABC system | ATP [cytosol] + H2O [cytosol] + Fe2+ [extracellular space] -> ADP [cytosol] + Fe2+ [cytosol] + H+ [cytosol] + Phosphate [cytosol] | several | - | WP_045746069.1 or (WP_052720577.1 and WP_083448888.1) | -
Iron (III) transport via ABC system | ATP [cytosol] + H2O [cytosol] + Fe3+ [extracellular space] -> ADP [cytosol] + Fe3+ [cytosol] + H+ [cytosol] + Phosphate [cytosol] | several | 3.6.3.30 | WP_052720577.1 and WP_083448888.1 | -
Ferric iron uptake, plasma membrane | Fe3+ [extracellular space] -> Fe3+ [cytosol] | several | - | WP_045739641.1 and WP_045739642.1 and WP_083448685.1 | -
Iron  III  dicitrate transport via ABC system | ATP [cytosol] + H2O [cytosol] + 2 Citrate [extracellular space] + Fe3+ [extracellular space] -> ADP [cytosol] + 2 Citrate [cytosol] + Fe3+ [cytosol] + H+ [cytosol] + Phosphate [cytosol] | several | - | WP_045741030.1 and WP_045746159.1 and WP_045746161.1 | -
Fumarate reversible transport via symport | Fumarate [extracellular space] + H+ [extracellular space] <-> Fumarate [cytosol] + H+ [cytosol] | several | - | WP_045742153.1 | -
D galactose transport in via proton symport | D-Galactose [extracellular space] + H+ [extracellular space] -> D-Galactose [cytosol] + H+ [cytosol] | several | - | WP_045740696.1 or WP_045742199.1 | -
Galactitol transport via PEP:Pyr PTS | Phosphoenolpyruvate [cytosol] + Galactitol [extracellular space] -> Galactitol 1-phosphate [cytosol] + Pyruvate [cytosol] | several | - | - | -
D-galacturonate transport via proton symport, reversible | D-Galacturonate [extracellular space] + H+ [extracellular space] <-> D-Galacturonate [cytosol] + H+ [cytosol] | several | - | WP_052720316.1 | -
D-glucose transport via ABC system | ATP [cytosol] + H2O [cytosol] + D-Glucose [extracellular space] -> ADP [cytosol] + D-Glucose [cytosol] + H+ [cytosol] + Phosphate [cytosol] | several | 3.6.3.17 | WP_045740579.1 and WP_045746286.1 and WP_045746984.1 | -
D gluconate transport via proton symport | H+ [extracellular space] + D Gluconate [extracellular space] -> H+ [cytosol] + D Gluconate [cytosol] | several | - | - | -
D-glucuronate transport via proton symport, reversible | D-Glucuronate [extracellular space] + H+ [extracellular space] <-> D-Glucuronate [cytosol] + H+ [cytosol] | several | - | WP_052720316.1 | -
L-glutamine transport via ABC system | ATP [cytosol] + H2O [cytosol] + L-Glutamine [extracellular space] -> ADP [cytosol] + L-Glutamine [cytosol] + H+ [cytosol] + Phosphate [cytosol] | several | 3.6.3.21 | WP_045741512.1 and WP_045741513.1 and WP_045741515.1 and WP_045742934.1 | -
L-glutamate transport via ABC system | ATP [cytosol] + H2O [cytosol] + L-Glutamate [extracellular space] -> ADP [cytosol] + L-Glutamate [cytosol] + H+ [cytosol] + Phosphate [cytosol] | several | 3.6.3.21 | WP_045741515.1 and WP_045743627.1 | -
Glucan transport via ATP transporter | ATP [cytosol] + H2O [cytosol] + Beta-1,3/1,4-glucan (Barley, n=6, Glc beta1->3,4 Glc) [extracellular space] -> ADP [cytosol] + H+ [cytosol] + Phosphate [cytosol] + Beta-1,3/1,4-glucan (Barley, n=6, Glc beta1->3,4 Glc) [cytosol] | several | - | - | -
Glucan transport via ATP transporter | ATP [cytosol] + H2O [cytosol] + Beta-1,3/1,4-glucan (Barley, n=4, Glc beta1->3,4 Glc) [extracellular space] -> ADP [cytosol] + H+ [cytosol] + Phosphate [cytosol] + Beta-1,3/1,4-glucan (Barley, n=4, Glc beta1->3,4 Glc) [cytosol] | several | - | - | -
Glycine betaine transport via ABC system | ATP [cytosol] + H2O [cytosol] + Glycine betaine [extracellular space] -> ADP [cytosol] + Glycine betaine [cytosol] + H+ [cytosol] + Phosphate [cytosol] | several | - | WP_045747997.1 and WP_045747998.1 and WP_045747999.1 and WP_045748000.1 | -
Glycine betaine transport via proton symport, reversible | Glycine betaine [extracellular space] + H+ [extracellular space] <-> Glycine betaine [cytosol] + H+ [cytosol] | several | - | WP_045745399.1 | -
Sn-Glycerol 3-phosphate transport via ABC system | ATP [cytosol] + H2O [cytosol] + Glycerol 3-phosphate [extracellular space] -> ADP [cytosol] + Glycerol 3-phosphate [cytosol] + H+ [cytosol] + Phosphate [cytosol] | several | 3.6.3.20 | (WP_045741704.1 and WP_045744271.1 and WP_083449677.1) or (WP_045741018.1 and WP_045744516.1 and WP_083448959.1 and WP_083449677.1) | -
Glycogen transport in | Glycogen [extracellular space] -> Glycogen [cytosol] | several | - | - | -
Hexadecanoate transport via proton symport | H+ [periplasm] + Hexadecanoate (n-C16:0) [periplasm] -> H+ [cytosol] + Hexadecanoate (n-C16:0) [cytosol] | several | - | WP_045742410.1 | -
Hexanesulfonate transport via ABC system | ATP [cytosol] + H2O [cytosol] + Hexanesulfonate [extracellular space] -> ADP [cytosol] + H+ [cytosol] + Phosphate [cytosol] + Hexanesulfonate [cytosol] | several | - | WP_045739516.1 and WP_045746999.1 and WP_052721103.1 | -
L histidine reversible transport via proton symport | H+ [extracellular space] + L-Histidine [extracellular space] <-> H+ [cytosol] + L-Histidine [cytosol] | several | - | WP_083448710.1 | -
Indoleacetaldehyde transport  extracellular | Indole 3 acetaldehyde [cytosol] <-> Indole 3 acetaldehyde [extracellular space] | several | - | - | -
Inositol transport in via proton symport | H+ [extracellular space] + Myo-Inositol [extracellular space] <-> H+ [cytosol] + Myo-Inositol [cytosol] | several | - | - | -
Isethionate transport via ABC system | ATP [cytosol] + H2O [cytosol] + Isethionate [extracellular space] -> ADP [cytosol] + H+ [cytosol] + Phosphate [cytosol] + Isethionate [cytosol] | several | - | WP_045739516.1 and WP_045746999.1 and WP_052721103.1 | -
Lactose transport via ABC system (import) | ATP [cytosol] + H2O [cytosol] + Lactose [extracellular space] -> ADP [cytosol] + H+ [cytosol] + Lactose [cytosol] + Phosphate [cytosol] | several | - | (WP_045742793.1 and WP_045747035.1 and WP_045747500.1) or (WP_045743661.1 and WP_045743662.1 and WP_052720596.1) | -
Cysteate transport via ABC system | ATP [cytosol] + H2O [cytosol] + L-Cysteate [extracellular space] -> ADP [cytosol] + H+ [cytosol] + Phosphate [cytosol] + L-Cysteate [cytosol] | several | - | WP_045739516.1 and WP_045746999.1 and WP_052721103.1 | -
L-leucine transport via ABC system | ATP [cytosol] + H2O [cytosol] + L-Leucine [extracellular space] -> ADP [cytosol] + H+ [cytosol] + L-Leucine [cytosol] + Phosphate [cytosol] | several | - | WP_045741297.1 and WP_045741299.1 and WP_045743455.1 and WP_045743935.1 and WP_045746176.1 | -
L LACt3 | L-Lactate [cytosol] + H+ [extracellular space] -> H+ [cytosol] + L-Lactate [extracellular space] | several | - | WP_045744495.1 | -
Laminoribiose transport via ABC-transporter | ATP [cytosol] + H2O [cytosol] + Laminaribiose [extracellular space] -> ADP [cytosol] + H+ [cytosol] + Phosphate [cytosol] + Laminaribiose [cytosol] | several | - | - | -
L lysine transport out via proton antiport reversible | L-Lysine [cytosol] + H+ [extracellular space] -> H+ [cytosol] + L-Lysine [extracellular space] | several | - | WP_052720288.1 | -
L malate reversible transport via proton symport | H+ [extracellular space] + L-Malate [extracellular space] <-> H+ [cytosol] + L-Malate [cytosol] | several | - | WP_045742153.1 | -
Maltose transport via ABC system | ATP [cytosol] + H2O [cytosol] + Maltose [extracellular space] -> ADP [cytosol] + H+ [cytosol] + Maltose [cytosol] + Phosphate [cytosol] | several | 3.6.3.19 | WP_045740579.1 and WP_045746286.1 and WP_045746984.1 | -
MALTHPabc | ATP [cytosol] + H2O [cytosol] + Maltoheptaose [extracellular space] -> ADP [cytosol] + H+ [cytosol] + Maltoheptaose [cytosol] + Phosphate [cytosol] | several | - | WP_045740579.1 and WP_045746286.1 and WP_045746984.1 | -
Maltose transport via PEP:Pyr PTS | Phosphoenolpyruvate [cytosol] + Maltose [extracellular space] -> Maltose 6'-phosphate [cytosol] + Pyruvate [cytosol] | several | - | - | -
MAN1P transport inout via proton symport | H+ [extracellular space] + D-Mannose 1-phosphate [extracellular space] <-> H+ [cytosol] + D-Mannose 1-phosphate [cytosol] | several | - | - | -
Mannotetraose transport via ABC transporter | ATP [cytosol] + H2O [cytosol] + Mannotetraose [extracellular space] -> ADP [cytosol] + H+ [cytosol] + Phosphate [cytosol] + Mannotetraose [cytosol] | several | - | - | -
L-methionine transport via ABC system | ATP [cytosol] + H2O [cytosol] + L-Methionine [extracellular space] -> ADP [cytosol] + H+ [cytosol] + L-Methionine [cytosol] + Phosphate [cytosol] | several | - | WP_045747012.1 and WP_045747013.1 and WP_045747014.1 | -
Magnesium transport in/out via permease (no H+) | Magnesium [extracellular space] -> Magnesium [cytosol] | several | - | WP_045740101.1 or WP_045744644.1 | -
Manganese transport via ABC system | ATP [cytosol] + H2O [cytosol] + Mn2+ [extracellular space] -> ADP [cytosol] + H+ [cytosol] + Mn2+ [cytosol] + Phosphate [cytosol] | several | 3.6.3.35 | WP_045744897.1 and WP_045744898.1 and WP_045744900.1 | -
Methanesulfonate transport via ABC system | ATP [cytosol] + H2O [cytosol] + Methanesulfonate [extracellular space] -> ADP [cytosol] + H+ [cytosol] + Methanesulfonate [cytosol] + Phosphate [cytosol] | several | - | WP_045739516.1 and WP_045746999.1 and WP_052721103.1 | -
Sodium proton antiporter (H:NA is 2) | Sodium [cytosol] + 2 H+ [extracellular space] -> 2 H+ [cytosol] + Sodium [extracellular space] | several | - | WP_045747417.1 | -
Nitrate transport in via nitrite antiport | Nitrite [cytosol] + Nitrate [extracellular space] -> Nitrate [cytosol] + Nitrite [extracellular space] | several | - | WP_045747605.1 | -
O-antigen unit (O5) translocase | H+ [periplasm] + Undecaprenyl diphosphate galactose-rhamnose-mannose-abequose-acetyl [cytosol] -> H+ [cytosol] + Undecaprenyl diphosphate galactose-rhamnose-mannose-abequose-acetyl [periplasm] | several | - | - | -
O-antigen unit (O5) translocase | Undecaprenyl diphosphate galactose-rhamnose-mannose-abequose-acetyl [periplasm] -> Undecaprenyl diphosphate galactose-rhamnose-mannose-abequose-acetyl [extracellular space] | several | - | - | -
Pdima translocase | Phthiocerol dimycocerosate A (Mtb) [cytosol] -> Phthiocerol dimycocerosate A (Mtb) [extracellular space] | several | - | - | -
Phosphate transport via ABC system | ATP [cytosol] + H2O [cytosol] + Phosphate [extracellular space] -> ADP [cytosol] + H+ [cytosol] + 2 Phosphate [cytosol] | several | 3.6.3.27 | WP_045747846.1 | -
L-proline transport via ABC system | ATP [cytosol] + H2O [cytosol] + L-Proline [extracellular space] -> ADP [cytosol] + H+ [cytosol] + Phosphate [cytosol] + L-Proline [cytosol] | several | - | WP_045747997.1 and WP_045747998.1 and WP_045747999.1 and WP_045748000.1 | -
Putrescine transport via ABC system | ATP [cytosol] + H2O [cytosol] + Putrescine [extracellular space] -> ADP [cytosol] + H+ [cytosol] + Phosphate [cytosol] + Putrescine [cytosol] | several | 3.6.3.31 | WP_045743127.1 and WP_045743128.1 and WP_045743129.1 and WP_045743130.1 | -
Agmatine/putrescine antiporter (periplasm) | Putrescine [cytosol] + Agmatine [periplasm] <-> Agmatine [cytosol] + Putrescine [periplasm] | several | - | - | -
Raffinose transport in via proton symport | H+ [extracellular space] + Raffinose [extracellular space] -> H+ [cytosol] + Raffinose [cytosol] | several | - | - | -
D-ribose transport via ABC system | ATP [cytosol] + H2O [cytosol] + D-Ribose [extracellular space] -> ADP [cytosol] + H+ [cytosol] + Phosphate [cytosol] + D-Ribose [cytosol] | several | 3.6.3.17 | (WP_045740579.1 and WP_045746286.1 and WP_045746984.1) or (WP_045746755.1 and WP_045746756.1 and WP_045746757.1 and WP_045746758.1) | -
Nicotinamide riboside transport into periplasm | N Ribosylnicotinamide C11H15N2O5 [extracellular space] -> N Ribosylnicotinamide C11H15N2O5 [periplasm] | several | - | - | -
Nicotinamide riboside transport | N Ribosylnicotinamide C11H15N2O5 [periplasm] -> N Ribosylnicotinamide C11H15N2O5 [cytosol] | several | - | WP_045740588.1 | -
Sulfate transport in via proton symport | H+ [extracellular space] + Sulfate [extracellular space] -> H+ [cytosol] + Sulfate [cytosol] | several | - | WP_045745488.1 | -
Spermidine transport via ABC system | ATP [cytosol] + H2O [cytosol] + Spermidine [extracellular space] -> ADP [cytosol] + H+ [cytosol] + Phosphate [cytosol] + Spermidine [cytosol] | several | 3.6.3.31 | WP_045743127.1 and WP_045743128.1 and WP_045743129.1 and WP_045743130.1 | -
Sulfur diffusion | Sulfur [extracellular space] <-> Sulfur [cytosol] | several | - | none (spontaneous) | -
Sucrose ABC transporter (periplasm) | ATP [cytosol] + H2O [cytosol] + Sucrose [periplasm] -> ADP [cytosol] + H+ [cytosol] + Phosphate [cytosol] + Sucrose [cytosol] | several | - | WP_045744516.1 and WP_045745571.1 and WP_045745572.1 and WP_083449383.1 | -
Sulfoacetate transport via ABC system | ATP [cytosol] + H2O [cytosol] + Sulfoacetate [extracellular space] -> ADP [cytosol] + H+ [cytosol] + Phosphate [cytosol] + Sulfoacetate [cytosol] | several | - | WP_045739516.1 and WP_045746999.1 and WP_052721103.1 | -
Tartrate/succinate antiporter | Succinate [cytosol] + L-tartrate [extracellular space] <-> L-tartrate [cytosol] + Succinate [extracellular space] | several | - | WP_045745328.1 | -
Taurine transport via ABC system | ATP [cytosol] + H2O [cytosol] + Taurine [extracellular space] -> ADP [cytosol] + H+ [cytosol] + Phosphate [cytosol] + Taurine [cytosol] | several | 3.6.3.36 | (WP_045739516.1 and WP_045746999.1 and WP_052721103.1) or (WP_045747795.1 and WP_045747797.1 and WP_083449689.1) | -
Trehalose  transport via ABC system | ATP [cytosol] + H2O [cytosol] + Trehalose [extracellular space] -> ADP [cytosol] + H+ [cytosol] + Phosphate [cytosol] + Trehalose [cytosol] | several | - | WP_045740579.1 and WP_045746286.1 and WP_045746984.1 | -
Urate permease | H+ [extracellular space] + Urate [extracellular space] <-> H+ [cytosol] + Urate [cytosol] | several | - | - | -
Xylotriose ABC transport | ATP [cytosol] + H2O [cytosol] + Xylotriose [extracellular space] -> ADP [cytosol] + H+ [cytosol] + Phosphate [cytosol] + Xylotriose [cytosol] | several | - | - | -
D-xylose transport via ABC system | ATP [cytosol] + H2O [cytosol] + D-Xylose [extracellular space] -> ADP [cytosol] + H+ [cytosol] + Phosphate [cytosol] + D-Xylose [cytosol] | several | - | (WP_045739783.1 and WP_045747461.1 and WP_045747464.1) or (WP_045740579.1 and WP_045746286.1 and WP_045746984.1) or (WP_045744734.1 and WP_045744735.1 and WP_045744736.1) | -
Oligo-xylan ABC transport | ATP [cytosol] + H2O [cytosol] + Xylan (4 backbone units, 1 glcur side chain) [extracellular space] -> ADP [cytosol] + H+ [cytosol] + Phosphate [cytosol] + Xylan (4 backbone units, 1 glcur side chain) [cytosol] | several | - | - | -
Xylobiose ABC transport | ATP [cytosol] + H2O [cytosol] + Xylobiose [extracellular space] -> ADP [cytosol] + H+ [cytosol] + Phosphate [cytosol] + Xylobiose [cytosol] | several | - | - | -
D-xylose transport in via proton symport | H+ [extracellular space] + D-Xylose [extracellular space] -> H+ [cytosol] + D-Xylose [cytosol] | several | - | WP_045742199.1 or WP_045745363.1 | -
Cadminum transport out via antiport | Cadmium [cytosol] + H+ [extracellular space] + Potassium [extracellular space] -> H+ [cytosol] + Potassium [cytosol] + Cadmium [extracellular space] | several | - | WP_045743467.1 | -
NAKtr | Potassium [cytosol] + Sodium [extracellular space] -> Sodium [cytosol] + Potassium [extracellular space] | several | - | WP_083449020.1 | -
Potassium ABC transporter | ATP [cytosol] + H2O [cytosol] + Potassium [extracellular space] -> ADP [cytosol] + H+ [cytosol] + Potassium [cytosol] + Phosphate [cytosol] | several | 3.6.3.12 | WP_045745624.1 and WP_045745625.1 and WP_045745626.1 | -
Zinc transport out via antiport | Zinc [cytosol] + H+ [extracellular space] + Potassium [extracellular space] -> H+ [cytosol] + Potassium [cytosol] + Zinc [extracellular space] | several | - | WP_045743467.1 | -
Zinc transport via ABC system | ATP [cytosol] + H2O [cytosol] + Zinc [extracellular space] -> ADP [cytosol] + H+ [cytosol] + Phosphate [cytosol] + Zinc [cytosol] | several | 3.6.3.5 | (WP_045743358.1 and WP_045743360.1 and WP_083449294.1) or (WP_045744897.1 and WP_045744898.1 and WP_045744900.1) | -
Copper transport via ABC system | ATP [cytosol] + H2O [cytosol] + Cu2+ [extracellular space] -> ADP [cytosol] + Cu2+ [cytosol] + H+ [cytosol] + Phosphate [cytosol] | several | 3.6.3.4 | WP_045746264.1 | -
Copper export via ATPase | ATP [cytosol] + Cu2+ [cytosol] + H2O [cytosol] -> ADP [cytosol] + H+ [cytosol] + Phosphate [cytosol] + Cu2+ [extracellular space] | several | 3.6.3.4 | WP_045742275.1 or WP_045746264.1 or WP_083448787.1 or WP_083448788.1 | -

Genes: WP_045746288.1, WP_045741704.1, WP_045741951.1, WP_045746774.1, WP_045742199.1, WP_045739516.1, WP_045746999.1, WP_052721103.1, WP_045739715.1, WP_052720145.1, WP_045743467.1, WP_045747997.1, WP_045747998.1, WP_045747999.1, WP_045748000.1, WP_045744644.1, WP_045743826.1, WP_045746264.1, WP_045742275.1, WP_083448787.1, WP_083448788.1, WP_045744352.1, WP_045744354.1, WP_052720772.1, WP_083449054.1, WP_045746069.1, WP_052720577.1, WP_083448888.1, WP_045739641.1, WP_045739642.1, WP_083448685.1, WP_045741030.1, WP_045746159.1, WP_045746161.1, WP_045742153.1, WP_045740696.1, WP_052720316.1, WP_045740579.1, WP_045746286.1, WP_045746984.1, WP_045741512.1, WP_045741513.1, WP_045741515.1, WP_045742934.1, WP_045743627.1, WP_045745399.1, WP_045744271.1, WP_083449677.1, WP_045741018.1, WP_045744516.1, WP_083448959.1, WP_045742410.1, WP_083448710.1, WP_045745624.1, WP_045745625.1, WP_045745626.1, WP_045742793.1, WP_045747035.1, WP_045747500.1, WP_045743661.1, WP_045743662.1, WP_052720596.1, WP_045741297.1, WP_045741299.1, WP_045743455.1, WP_045743935.1, WP_045746176.1, WP_045744495.1, WP_052720288.1, WP_045747012.1, WP_045747013.1, WP_045747014.1, WP_045740101.1, WP_045744897.1, WP_045744898.1, WP_045744900.1, WP_083449020.1, WP_045747417.1, WP_045747605.1, WP_045747846.1, WP_045743127.1, WP_045743128.1, WP_045743129.1, WP_045743130.1, WP_045746755.1, WP_045746756.1, WP_045746757.1, WP_045746758.1, WP_045740588.1, WP_045745488.1, WP_045745571.1, WP_045745572.1, WP_083449383.1, WP_045745328.1, WP_045747795.1, WP_045747797.1, WP_083449689.1, WP_045739783.1, WP_045747461.1, WP_045747464.1, WP_045744734.1, WP_045744735.1, WP_045744736.1, WP_045745363.1, WP_045743358.1, WP_045743360.1, WP_083449294.1

Subsystem: Transport